# Other types of O-glycan biosynthesis - Pempheris klunzingeri
KEGG pathway pklu00514
Organism: Pempheris klunzingeri (Eukaryotes > Animals > Fishes > other Teleostei)
Derived from the reference map by orthology, which does not show that the pathway is active here.
Only part of this genome's gene assignments is listed here.
Class: Metabolism > Glycan biosynthesis and metabolism

[Reactions]
  UDP-alpha-D-galactose + Procollagen 5-hydroxy-L-lysine <=> UDP + 5-(D-Galactosyloxy)-L-lysine-procollagen (R03380, EC 2.4.1.50). Catalysed by collagen beta-1,O-galactosyltransferase: colgalt2b (139202849), 139214102, colgalt1a (139216474), cercam (139218752), 139223184; lysyl hydroxylase/galactosyltransferase/glucosyltransferase: plod3 (139223296).
  UDP-glucose + 5-(D-Galactosyloxy)-L-lysine-procollagen <=> UDP + 1,2-D-Glucosyl-5-D-(galactosyloxy)-L-lysine-procollagen (R04491, EC 2.4.1.66). Catalysed by lysyl hydroxylase/galactosyltransferase/glucosyltransferase: plod3.
  UDP-D-galactose + Tn antigen <=> UDP + Thomsen-Friedenreich antigen (R05908, EC 2.4.1.122). Catalysed by glycoprotein-N-acetylgalactosamine 3-beta-galactosyltransferase: c1galt1lb (139207844), c1galt1la (139210229), c1galt1a (139215887).
  Dolichyl phosphate D-mannose + [Protein]-L-serine <=> Dolichyl phosphate + G13027 (R07620, EC 2.4.1.109). Catalysed by dolichyl-phosphate-mannose-protein mannosyltransferase: pomt1 (139203603), pomt2 (139212067).
  GDP-L-fucose + [Protein]-L-serine <=> GDP + G13052 (R09295, EC 2.4.1.221). Catalysed by peptide-O-fucosyltransferase: pofut2 (139208488), pofut1 (139209262).
  UDP-N-acetyl-D-glucosamine + G13052 <=> UDP + G13053 (R09296, EC 2.4.1.222). Catalysed by fringe: 139199142, mfng (139199361), lfng (139216424), rfng (139219747).
  CMP-N-acetylneuraminate + G13054 <=> CMP + G05914 (R09297, EC 2.4.3.6). Catalysed by N-acetyllactosaminide alpha-2,3-sialyltransferase (sialyltransferase 6): st3gal3b (139213787).
  CMP-N-acetylneuraminate + G13054 <=> CMP + G10982 (R09298, EC 2.4.3.1). Catalysed by beta-galactoside alpha-2,6-sialyltransferase (sialyltransferase 2): st6gal2a (139208416).
  UDP-D-galactose + G13053 <=> UDP + G13054 (R09299, EC 2.4.1.-). Catalysed by beta-1,4-galactosyltransferase 1: b4galt1l (139206936), 139221051; beta-1,4-galactosyltransferase 2: b4galt2 (139214328); beta-1,4-galactosyltransferase 3: 139204668, b4galt3 (139209849).
  UDP-N-acetyl-D-glucosamine + [Protein]-L-serine <=> UDP + G12573 (R09304, EC 2.4.1.255). Catalysed by EGF domain-specific O-GlcNAc transferase: eogt (139217147).
  UDP-D-glucose + [Protein]-L-serine <=> UDP + G13051 (R09315, EC 2.4.1.376). Catalysed by EGF-domain serine glucosyl/xylosyltransferase: poglut1 (139223787).
  UDP-D-glucose + G13052 <=> UDP + G10981 (R09316, EC 2.4.1.-). Catalysed by UDP-glucose:O-linked fucose beta-1,3-glucosyltransferase: b3glcta (139200313), b3glctb (139213048).
  UDP-D-xylose + G03532 <=> UDP + G10913 (R12637, EC 2.4.2.62). Catalysed by xylosyl alpha-1,3-xylosyltransferase: xxylt1 (139202204).
